# OGLUM08G25470 targets (part 1 of 7)

Organism: Oryza glumaepatula
Source: PlantRegMap
Method: promoter scan with the factor's binding motif, no further support

Genes with the motif in their promoter (12690):
OGLUM06G24700, OGLUM03G32190, OGLUM04G20550, OGLUM10G07210, OGLUM12G17300, OGLUM10G08690, OGLUM04G09350, OGLUM07G17410, OGLUM01G10810, OGLUM08G03270, OGLUM07G13770, OGLUM01G34810, OGLUM07G24510, OGLUM05G00920, OGLUM07G09480, OGLUM02G20190, OGLUM12G07440, OGLUM03G33860, OGLUM08G15680, OGLUM01G30610, OGLUM05G20430, OGLUM11G04170, OGLUM07G06390, OGLUM07G26660, OGLUM03G27790,
OGLUM09G01580, OGLUM09G11120, OGLUM07G18350, OGLUM07G15420, OGLUM07G10250, OGLUM09G03840, OGLUM01G23510, OGLUM09G18790, OGLUM03G31410, OGLUM08G15710, OGLUM11G22910, OGLUM05G12350, OGLUM09G01180, OGLUM09G13790, OGLUM07G14380, OGLUM02G07080, OGLUM06G23150, OGLUM05G05050, OGLUM06G08240, OGLUM10G07590, OGLUM10G04660, OGLUM01G28290, OGLUM10G15650, OGLUM04G17400, OGLUM01G45830,
OGLUM03G38260, OGLUM01G02690, OGLUM07G04350, OGLUM08G06940, OGLUM02G30410, OGLUM04G29600, OGLUM08G05660, OGLUM08G19610, OGLUM02G17210, OGLUM06G03800, EPlOGLuG00000000332, OGLUM06G26400, OGLUM01G27030, OGLUM01G11090, OGLUM12G01540, OGLUM04G13030, OGLUM07G06880, OGLUM01G08880, OGLUM09G21020, OGLUM02G31550, OGLUM03G32480, OGLUM10G17370, OGLUM06G17380, OGLUM01G41450, OGLUM01G45860,
OGLUM10G09870, OGLUM03G39590, OGLUM12G15610, OGLUM03G10300, OGLUM07G03080, OGLUM02G21190, OGLUM12G14110, OGLUM04G23200, OGLUM04G23510, OGLUM12G17500, OGLUM02G10530, OGLUM07G05470, OGLUM01G42900, OGLUM01G30820, OGLUM04G04340, OGLUM02G17700, OGLUM09G00330, OGLUM03G25720, OGLUM06G25300, OGLUM01G01940, OGLUM03G35520, OGLUM12G05510, OGLUM10G19370, OGLUM05G14510, OGLUM12G19300,
OGLUM10G14130, OGLUM07G00250, OGLUM03G27170, OGLUM01G38690, OGLUM02G29070, OGLUM08G09030, OGLUM04G05780, OGLUM09G04330, OGLUM01G09800, OGLUM07G20660, OGLUM04G22240, OGLUM01G00870, OGLUM07G22780, OGLUM02G18680, OGLUM02G06000, OGLUM06G08070, OGLUM12G20990, EPlOGLuG00000000613, OGLUM08G07640, OGLUM10G10380, OGLUM09G09120, OGLUM05G13800, OGLUM02G21990, OGLUM01G46660, OGLUM03G28450,
OGLUM03G18650, OGLUM08G22350, OGLUM01G14400, OGLUM03G36760, OGLUM01G20420, OGLUM01G34420, OGLUM10G12230, OGLUM11G17560, OGLUM03G00740, OGLUM03G35700, OGLUM11G23050, OGLUM09G03010, OGLUM01G43610, OGLUM02G20450, OGLUM06G00460, OGLUM10G11530, OGLUM05G24650, OGLUM01G25830, OGLUM03G35080, OGLUM06G03020, OGLUM02G03050, OGLUM02G23390, OGLUM11G13220, OGLUM02G08960, OGLUM01G15330,
OGLUM07G18540, OGLUM10G15020, OGLUM02G36450, OGLUM01G34630, OGLUM05G18460, OGLUM02G36930, OGLUM05G14830, OGLUM05G04310, OGLUM02G05210, OGLUM12G22040, OGLUM01G17080, OGLUM01G13590, OGLUM06G11110, OGLUM12G04650, OGLUM03G27680, OGLUM11G13280, OGLUM08G15600, OGLUM04G10610, OGLUM03G13850, OGLUM02G00920, OGLUM04G25010, OGLUM10G09640, OGLUM02G15850, OGLUM06G16960, OGLUM08G07020,
OGLUM10G02370, OGLUM07G06570, OGLUM01G15010, OGLUM02G05700, OGLUM07G25050, EPlOGLuG00000001630, OGLUM08G19500, OGLUM06G05470, OGLUM04G11630, OGLUM02G39150, OGLUM03G37680, OGLUM01G14410, OGLUM06G14240, OGLUM05G29090, OGLUM06G15430, OGLUM10G10030, OGLUM11G20550, OGLUM05G18030, OGLUM02G28530, OGLUM05G02000, OGLUM09G15640, OGLUM04G28790, OGLUM06G20360, OGLUM02G37100, OGLUM03G12700,
OGLUM01G24830, OGLUM09G17170, OGLUM12G05930, OGLUM08G07830, OGLUM04G15960, OGLUM05G29200, OGLUM05G04820, EPlOGLuG00000002015, OGLUM05G16800, OGLUM12G18700, OGLUM02G19850, OGLUM03G33670, OGLUM06G03880, OGLUM06G07860, OGLUM08G20850, OGLUM05G21930, OGLUM10G13810, OGLUM03G13960, OGLUM02G05450, OGLUM01G42320, OGLUM11G16120, OGLUM08G20620, OGLUM03G35880, OGLUM11G00250, OGLUM09G19660,
OGLUM01G13280, OGLUM01G06910, OGLUM09G12640, OGLUM12G09640, OGLUM01G18710, OGLUM05G24020, OGLUM04G16090, OGLUM01G33100, OGLUM12G08380, OGLUM08G02590, OGLUM02G36370, OGLUM07G02060, OGLUM05G25340, OGLUM02G01600, OGLUM02G23060, OGLUM12G13290, OGLUM06G18720, OGLUM05G18200, OGLUM06G05880, OGLUM02G34430, OGLUM08G03590, OGLUM01G27560, OGLUM12G09230, OGLUM02G13180, OGLUM11G05170,
OGLUM05G28790, OGLUM12G18140, OGLUM06G05480, OGLUM11G02950, OGLUM06G26350, OGLUM12G12490, OGLUM01G46290, OGLUM04G23030, OGLUM01G15390, OGLUM04G28950, OGLUM06G13570, OGLUM02G19800, OGLUM01G20470, OGLUM11G00290, OGLUM02G12360, OGLUM12G05640, OGLUM01G04750, OGLUM02G29700, OGLUM03G09770, OGLUM09G11230, OGLUM02G28440, OGLUM05G05850, OGLUM03G15480, OGLUM11G21650, OGLUM07G07770,
OGLUM06G07920, OGLUM09G00910, OGLUM08G14490, OGLUM01G04550, OGLUM06G23090, EPlOGLuG00000003516, OGLUM05G21790, OGLUM03G09560, OGLUM01G06890, OGLUM12G17620, OGLUM03G16320, OGLUM11G18650, OGLUM08G11530, OGLUM02G06030, EPlOGLuG00000003443, OGLUM04G30200, OGLUM04G16030, OGLUM04G24380, OGLUM05G01120, OGLUM01G37870, OGLUM08G17640, OGLUM09G13810, OGLUM02G24540, OGLUM01G01420, OGLUM02G01500,
OGLUM03G37900, OGLUM08G00800, OGLUM04G02200, OGLUM01G04260, OGLUM02G13040, OGLUM02G23080, OGLUM09G11920, OGLUM04G19870, OGLUM02G18190, OGLUM11G13090, OGLUM03G31260, OGLUM06G02750, OGLUM04G29900, OGLUM04G27160, EPlOGLuG00000002873, OGLUM11G19860, OGLUM12G00600, OGLUM10G08780, OGLUM05G24380, OGLUM11G22120, OGLUM09G08170, OGLUM05G15310, OGLUM06G24870, OGLUM03G19570, OGLUM02G36110,
OGLUM11G03460, OGLUM05G23170, OGLUM08G23420, OGLUM11G03950, OGLUM01G41100, OGLUM05G06270, OGLUM02G38230, OGLUM01G14850, OGLUM01G31470, OGLUM06G15830, OGLUM01G46930, OGLUM05G02270, OGLUM06G23980, OGLUM01G36060, OGLUM03G14470, OGLUM04G09900, OGLUM05G08660, OGLUM02G04580, OGLUM01G26050, OGLUM01G10320, OGLUM12G17040, OGLUM01G00040, OGLUM01G32490, EPlOGLuG00000002422, OGLUM08G00210,
OGLUM03G29430, OGLUM05G20180, OGLUM02G13370, OGLUM02G22290, OGLUM05G08650, OGLUM04G01280, OGLUM03G14600, OGLUM03G15030, OGLUM01G04500, OGLUM06G03080, EPlOGLuG00000000306, OGLUM02G36140, OGLUM03G02810, OGLUM08G16530, OGLUM04G30270, OGLUM12G03300, OGLUM08G04400, OGLUM04G24460, OGLUM05G13850, OGLUM11G06280, OGLUM08G24880, OGLUM09G17850, OGLUM01G37130, OGLUM05G03920, OGLUM01G24820,
OGLUM08G10260, OGLUM03G16770, OGLUM12G18460, OGLUM07G01900, OGLUM01G32980, OGLUM09G17730, OGLUM05G21040, OGLUM03G12300, OGLUM01G18520, OGLUM09G14710, OGLUM01G48870, OGLUM03G04920, OGLUM01G09920, OGLUM08G06990, OGLUM02G01830, OGLUM02G11140, OGLUM07G16510, OGLUM08G05890, OGLUM04G26810, OGLUM01G06440, OGLUM02G27700, OGLUM02G38610, OGLUM10G13470, OGLUM03G13940, EPlOGLuG00000000056,
OGLUM02G38360, OGLUM03G34780, OGLUM02G05580, OGLUM02G05720, OGLUM09G08500, OGLUM04G30300, OGLUM06G09200, OGLUM06G13240, OGLUM01G22520, OGLUM06G10270, OGLUM03G02900, OGLUM06G15730, OGLUM08G04170, OGLUM07G19920, OGLUM06G10670, OGLUM06G07050, OGLUM06G16700, OGLUM06G01150, OGLUM01G44450, OGLUM04G30600, OGLUM12G04450, OGLUM10G08730, OGLUM07G13690, OGLUM08G08530, OGLUM05G20590,
OGLUM06G02790, OGLUM11G08860, OGLUM11G22530, OGLUM02G15980, OGLUM10G10790, OGLUM10G18240, OGLUM02G39530, OGLUM05G27870, OGLUM01G16060, OGLUM03G39210, OGLUM05G25850, OGLUM03G30680, OGLUM12G13250, OGLUM03G00580, OGLUM06G23370, OGLUM02G37500, OGLUM03G38400, OGLUM01G41330, OGLUM09G13900, OGLUM03G03600, OGLUM05G00500, OGLUM02G32020, OGLUM08G08430, OGLUM06G28440, OGLUM02G33210,
OGLUM10G12470, OGLUM09G04410, OGLUM07G07940, OGLUM08G08580, OGLUM02G05730, OGLUM11G07310, OGLUM01G11950, OGLUM12G11870, OGLUM05G17940, OGLUM05G26650, EPlOGLuG00000000244, OGLUM05G26370, OGLUM05G10350, OGLUM06G22650, OGLUM08G24960, OGLUM02G14030, OGLUM10G02330, OGLUM02G03110, OGLUM01G00110, OGLUM02G07880, OGLUM06G10640, OGLUM08G03100, OGLUM09G03100, OGLUM12G04830, OGLUM07G14090,
OGLUM07G05380, OGLUM03G39230, OGLUM12G15620, OGLUM01G35920, OGLUM05G03720, OGLUM05G22600, OGLUM03G23040, OGLUM10G14150, OGLUM08G02390, OGLUM06G27150, OGLUM03G21250, OGLUM09G05590, OGLUM12G19250, OGLUM06G13630, OGLUM02G31030, OGLUM11G14900, OGLUM11G03920, OGLUM03G30220, OGLUM05G07320, OGLUM01G18220, OGLUM05G12510, OGLUM09G08070, OGLUM01G22140, OGLUM12G06680, OGLUM06G11680,
OGLUM09G19330, OGLUM05G02360, OGLUM03G18950, OGLUM03G23150, OGLUM02G20530, OGLUM06G07760, OGLUM06G01120, OGLUM09G13530, OGLUM10G12180, OGLUM03G36560, OGLUM02G32550, OGLUM05G12090, OGLUM02G03290, OGLUM11G07590, OGLUM05G16000, OGLUM07G04570, OGLUM12G08980, OGLUM04G00990, OGLUM07G11020, OGLUM03G18600, OGLUM03G02220, OGLUM04G05630, OGLUM01G28850, OGLUM11G00640, OGLUM02G14820,
OGLUM01G24930, OGLUM10G10710, OGLUM06G24760, OGLUM05G22630, OGLUM01G35300, OGLUM12G18010, OGLUM06G22880, OGLUM04G05980, OGLUM06G07530, OGLUM08G13280, OGLUM08G00830, OGLUM02G25460, OGLUM04G22420, OGLUM08G12760, OGLUM03G11380, OGLUM05G09920, OGLUM12G21430, OGLUM03G07370, OGLUM03G29500, OGLUM02G22430, OGLUM02G12910, OGLUM04G19040, OGLUM11G07370, OGLUM03G07250, OGLUM02G23590,
OGLUM01G19740, OGLUM02G11410, OGLUM08G02860, OGLUM11G09580, OGLUM09G12960, OGLUM08G05150, OGLUM01G19810, OGLUM03G17380, OGLUM03G11710, OGLUM03G20630, OGLUM02G14460, OGLUM09G09250, OGLUM12G06200, OGLUM05G22850, OGLUM01G14080, OGLUM03G15820, OGLUM11G21630, OGLUM05G07680, OGLUM01G06850, OGLUM05G23660, OGLUM05G29350, OGLUM11G13190, OGLUM02G31060, EPlOGLuG00000003345, OGLUM02G15080,
OGLUM06G04590, OGLUM06G25140, OGLUM08G03770, OGLUM06G24780, OGLUM10G08930, OGLUM09G00830, OGLUM02G05880, OGLUM03G31610, OGLUM11G07480, OGLUM07G09210, OGLUM04G22760, OGLUM02G19040, OGLUM08G07360, OGLUM01G02270, OGLUM02G22850, OGLUM06G03790, OGLUM08G21920, OGLUM12G04410, OGLUM06G18970, OGLUM05G29060, OGLUM04G06640, OGLUM10G12260, OGLUM03G31980, OGLUM09G19250, OGLUM03G39270,
OGLUM02G07040, OGLUM08G19100, OGLUM06G08880, OGLUM01G23790, OGLUM12G11510, OGLUM02G33960, OGLUM04G20680, OGLUM12G04930, OGLUM12G01370, OGLUM01G23750, OGLUM07G23970, OGLUM04G02910, OGLUM02G29910, OGLUM11G06440, OGLUM05G16330, OGLUM05G03800, OGLUM02G02000, OGLUM01G06560, OGLUM02G09070, OGLUM12G21950, OGLUM03G07950, OGLUM11G06530, OGLUM02G22130, OGLUM10G01880, OGLUM03G39170,
OGLUM06G24590, OGLUM10G01370, OGLUM10G15530, OGLUM08G10170, OGLUM03G06630, OGLUM02G26610, OGLUM01G06280, OGLUM03G40990, OGLUM10G09260, OGLUM10G12340, EPlOGLuG00000003287, OGLUM07G18250, OGLUM11G13420, OGLUM11G05870, OGLUM01G46750, OGLUM07G17900, OGLUM10G17300, OGLUM03G27370, OGLUM06G16370, OGLUM03G05500, OGLUM02G12620, OGLUM01G07420, OGLUM04G20050, OGLUM03G19750, OGLUM07G07590,
OGLUM01G25700, OGLUM08G09050, OGLUM12G06830, OGLUM09G17040, OGLUM07G25730, OGLUM07G09970, OGLUM02G21080, OGLUM01G41390, OGLUM09G06800, OGLUM12G14820, OGLUM12G13830, OGLUM10G13260, OGLUM10G11330, OGLUM08G15990, OGLUM05G17010, OGLUM11G20030, OGLUM11G11970, OGLUM07G10710, OGLUM02G00940, OGLUM02G37570, OGLUM05G08280, OGLUM09G19550, OGLUM06G28110, OGLUM05G07450, OGLUM01G00940,
OGLUM09G21030, OGLUM06G11840, OGLUM01G23610, OGLUM05G03520, OGLUM02G26160, OGLUM05G02390, OGLUM03G37510, OGLUM11G19490, OGLUM07G04470, OGLUM01G00480, OGLUM11G13790, OGLUM11G20490, OGLUM06G21470, OGLUM07G02270, OGLUM08G20030, OGLUM09G14510, OGLUM05G03270, OGLUM02G20470, OGLUM04G05700, OGLUM01G18920, OGLUM01G06030, OGLUM01G07190, OGLUM02G30550, OGLUM03G33460, OGLUM03G23080,
OGLUM08G14790, OGLUM12G13710, OGLUM03G15700, OGLUM02G39290, OGLUM03G36780, OGLUM03G03590, OGLUM11G20320, OGLUM09G07810, EPlOGLuG00000002331, OGLUM01G28130, OGLUM08G15330, EPlOGLuG00000003368, OGLUM10G11210, OGLUM01G22450, OGLUM04G07760, OGLUM01G40540, OGLUM08G22110, OGLUM07G00960, OGLUM03G30280, OGLUM01G10440, OGLUM12G14310, EPlOGLuG00000002350, OGLUM07G19230, OGLUM08G09280, OGLUM01G15180,
OGLUM01G46520, OGLUM07G22570, OGLUM02G39010, OGLUM11G04700, OGLUM09G03300, OGLUM01G12110, OGLUM02G17990, OGLUM08G05570, OGLUM02G10930, OGLUM06G08360, OGLUM01G23170, OGLUM04G26840, OGLUM09G12930, OGLUM05G29550, OGLUM03G25890, OGLUM05G22820, OGLUM09G02750, OGLUM01G47090, OGLUM05G26970, OGLUM08G17180, OGLUM10G14710, OGLUM01G26520, OGLUM03G06530, OGLUM03G08150, OGLUM05G03780,
OGLUM10G18370, OGLUM07G18660, OGLUM01G42980, EPlOGLuG00000000521, OGLUM12G20870, OGLUM11G14310, OGLUM06G27560, OGLUM04G22430, OGLUM07G26710, OGLUM01G44770, OGLUM03G15570, OGLUM10G15090, OGLUM11G19040, OGLUM09G18330, OGLUM12G11650, OGLUM10G11160, OGLUM04G23140, OGLUM01G20660, OGLUM04G26400, OGLUM07G01260, OGLUM08G09130, OGLUM07G26350, OGLUM11G11590, OGLUM04G24610, OGLUM04G10520,
OGLUM02G20880, OGLUM03G33050, OGLUM12G17700, OGLUM12G06670, OGLUM01G29350, OGLUM04G13770, OGLUM05G14690, OGLUM12G21470, OGLUM05G21210, OGLUM09G12770, OGLUM10G08860, OGLUM06G29200, OGLUM12G20580, OGLUM10G18550, OGLUM12G10350, OGLUM09G01050, OGLUM06G27820, OGLUM10G15070, OGLUM09G17880, OGLUM04G29020, OGLUM03G14590, OGLUM01G49190, EPlOGLuG00000000258, OGLUM04G06050, OGLUM01G01750,
OGLUM05G24030, OGLUM10G10700, OGLUM01G40630, OGLUM08G04890, OGLUM06G17140, OGLUM05G20160, OGLUM09G09060, OGLUM03G12620, OGLUM01G09950, OGLUM07G15240, OGLUM01G28410, OGLUM05G11590, OGLUM05G10160, OGLUM03G04030, OGLUM05G23740, OGLUM02G31200, OGLUM01G21710, OGLUM07G22920, OGLUM07G12420, EPlOGLuG00000003004, OGLUM02G16210, OGLUM01G42740, OGLUM12G19290, OGLUM12G20610, OGLUM06G29320,
OGLUM04G26880, OGLUM03G14820, OGLUM09G01330, OGLUM07G04290, OGLUM10G14300, OGLUM10G00120, OGLUM02G06690, EPlOGLuG00000002619, OGLUM12G00090, OGLUM03G32530, OGLUM02G12450, OGLUM02G35840, OGLUM06G16140, OGLUM03G23030, OGLUM04G20430, OGLUM03G17570, OGLUM08G07670, OGLUM04G21120, OGLUM10G08140, OGLUM02G09580, OGLUM05G00720, OGLUM11G05280, OGLUM05G23510, OGLUM10G18410, OGLUM05G11270,
OGLUM01G47290, OGLUM07G14830, OGLUM04G25220, OGLUM02G23040, OGLUM03G33240, OGLUM04G14470, OGLUM02G23580, OGLUM07G13150, OGLUM05G07130, OGLUM11G08040, OGLUM07G17270, OGLUM01G23120, OGLUM12G11220, OGLUM12G04260, OGLUM08G07180, OGLUM07G13230, OGLUM04G12970, OGLUM03G27960, OGLUM08G19280, OGLUM02G05860, OGLUM01G44580, OGLUM05G08390, OGLUM07G07900, OGLUM03G31280, OGLUM09G02480,
OGLUM03G12650, OGLUM04G10250, OGLUM11G16010, OGLUM09G14590, OGLUM02G30360, OGLUM08G24740, OGLUM02G03160, OGLUM09G11810, OGLUM04G29750, OGLUM01G12360, OGLUM06G21380, OGLUM02G12880, OGLUM04G25870, OGLUM05G24390, OGLUM01G37370, OGLUM03G40810, OGLUM01G46250, OGLUM09G18210, OGLUM06G23220, OGLUM01G13120, OGLUM11G07330, OGLUM10G02430, OGLUM05G18790, OGLUM01G08000, OGLUM11G03330,
OGLUM03G40500, OGLUM11G06420, OGLUM05G00750, OGLUM11G12960, OGLUM09G02960, OGLUM08G21840, OGLUM04G29940, OGLUM09G18280, OGLUM01G04810, OGLUM02G38710, OGLUM09G12260, OGLUM05G24860, OGLUM03G18690, OGLUM12G02190, OGLUM04G11850, OGLUM10G10370, OGLUM11G00590, OGLUM12G02880, OGLUM06G24000, OGLUM03G05550, OGLUM05G18470, OGLUM03G07490, OGLUM06G08900, OGLUM08G04730, OGLUM03G17400,
OGLUM03G05510, OGLUM06G29540, OGLUM03G35540, OGLUM03G27470, OGLUM02G25260, OGLUM09G17030, OGLUM07G23090, OGLUM10G00010, OGLUM02G01850, OGLUM05G07400, OGLUM07G15990, OGLUM01G11220, OGLUM09G04370, OGLUM12G13530, OGLUM06G08080, OGLUM06G02190, OGLUM01G21180, OGLUM01G14820, OGLUM06G19910, OGLUM09G10580, OGLUM03G18570, OGLUM10G11500, OGLUM08G07210, OGLUM02G06600, OGLUM02G02770,
OGLUM06G07550, OGLUM08G04850, OGLUM07G27120, OGLUM02G23690, OGLUM10G08060, OGLUM12G14080, OGLUM10G11490, OGLUM07G11740, OGLUM01G46100, OGLUM08G23150, OGLUM06G04830, OGLUM04G17070, OGLUM12G20910, OGLUM01G07500, OGLUM11G02130, OGLUM07G07730, OGLUM02G02710, OGLUM05G15900, OGLUM07G08730, OGLUM02G14230, OGLUM08G17570, OGLUM01G24470, OGLUM10G08080, OGLUM06G03920, OGLUM08G21780,
OGLUM02G35850, OGLUM05G26420, OGLUM06G14580, OGLUM08G14200, OGLUM07G21830, OGLUM09G12080, OGLUM11G19680, OGLUM03G09360, OGLUM11G16570, OGLUM03G01540, OGLUM09G03520, OGLUM12G07140, OGLUM01G20780, OGLUM04G08100, OGLUM11G11780, OGLUM06G12870, OGLUM01G30680, OGLUM09G20210, OGLUM04G18050, OGLUM01G37010, OGLUM09G14720, OGLUM01G21130, OGLUM02G07800, OGLUM01G26300, OGLUM09G10030,
OGLUM02G03080, OGLUM04G22980, OGLUM06G21090, OGLUM02G32600, OGLUM07G01620, OGLUM08G14810, OGLUM09G08060, OGLUM08G00880, OGLUM06G17160, OGLUM09G03180, OGLUM06G07430, OGLUM03G06870, OGLUM09G06920, OGLUM12G17060, OGLUM01G05880, OGLUM04G07140, OGLUM04G16310, OGLUM02G25750, OGLUM12G12770, OGLUM01G41560, OGLUM04G28630, EPlOGLuG00000002369, OGLUM09G16030, OGLUM04G13370, OGLUM02G04490,
OGLUM04G27520, OGLUM06G12080, OGLUM04G25980, OGLUM02G14630, OGLUM11G03770, OGLUM07G23350, OGLUM12G10510, OGLUM10G11650, OGLUM02G36490, OGLUM07G15880, OGLUM07G27250, OGLUM12G01710, OGLUM05G28080, OGLUM04G29270, OGLUM10G17750, OGLUM09G05220, OGLUM05G15960, OGLUM01G25960, OGLUM01G26580, OGLUM08G12260, OGLUM10G01120, OGLUM06G26440, OGLUM03G21730, OGLUM10G00980, OGLUM02G03500,
OGLUM06G26330, OGLUM08G17330, EPlOGLuG00000001356, OGLUM04G20200, OGLUM08G04360, OGLUM07G01680, OGLUM01G49120, OGLUM05G29580, OGLUM01G45620, OGLUM02G06220, OGLUM09G17790, OGLUM03G40470, OGLUM01G25600, OGLUM07G13140, OGLUM12G15330, OGLUM02G04940, OGLUM08G07880, OGLUM03G24140, OGLUM05G03820, OGLUM06G02270, OGLUM01G13010, OGLUM03G14280, OGLUM08G01670, OGLUM02G39470, OGLUM07G10670,
OGLUM12G18060, OGLUM02G33310, OGLUM11G07420, OGLUM03G22330, OGLUM09G18920, OGLUM02G19910, EPlOGLuG00000001270, OGLUM06G01980, OGLUM11G15710, OGLUM01G12690, OGLUM02G06670, OGLUM06G20450, OGLUM06G12890, OGLUM03G17170, OGLUM05G07150, OGLUM02G05120, OGLUM02G03220, OGLUM05G04770, OGLUM03G33900, OGLUM08G22090, OGLUM01G26860, OGLUM01G03360, OGLUM10G18460, OGLUM08G23640, OGLUM07G18240,
OGLUM01G32020, OGLUM01G12220, OGLUM05G23920, OGLUM02G20300, OGLUM01G02600, OGLUM02G21160, OGLUM08G05280, OGLUM04G01500, OGLUM11G10690, OGLUM02G30730, OGLUM02G35980, OGLUM02G21410, OGLUM03G41430, OGLUM08G05230, OGLUM01G22380, OGLUM03G04220, OGLUM02G12200, OGLUM01G49110, OGLUM12G01580, OGLUM03G23450, OGLUM01G38210, OGLUM03G01550, OGLUM01G14430, OGLUM08G08060, OGLUM12G10970,
OGLUM11G13390, OGLUM11G13240, OGLUM01G37340, OGLUM05G12000, OGLUM05G28470, OGLUM02G00560, OGLUM07G20130, OGLUM05G16900, OGLUM07G00930, OGLUM09G12670, OGLUM05G08150, OGLUM10G16740, OGLUM04G27050, OGLUM04G12430, OGLUM10G02940, OGLUM08G18520, OGLUM05G22800, OGLUM07G06080, OGLUM01G35150, OGLUM03G19510, OGLUM09G20520, OGLUM02G39410, OGLUM05G19010, OGLUM03G08850, OGLUM03G17010,
OGLUM02G20980, OGLUM08G24150, OGLUM03G24860, OGLUM01G42910, OGLUM03G08000, OGLUM05G06070, EPlOGLuG00000001676, OGLUM12G17660, OGLUM10G12100, OGLUM07G06840, OGLUM02G02610, OGLUM08G19640, OGLUM03G34790, OGLUM06G28540, OGLUM01G32120, OGLUM01G30450, OGLUM03G38380, OGLUM01G46630, OGLUM02G23180, OGLUM04G19680, OGLUM04G27130, OGLUM02G19270, OGLUM03G24680, OGLUM03G28290, OGLUM04G24960,
OGLUM02G23250, OGLUM08G17320, OGLUM08G22380, OGLUM04G09780, OGLUM05G00740, OGLUM09G20680, OGLUM09G04530, OGLUM05G03020, OGLUM09G08020, EPlOGLuG00000003475, OGLUM04G00680, OGLUM05G20540, OGLUM03G26880, OGLUM03G01160, OGLUM12G11390, OGLUM08G08890, EPlOGLuG00000000394, OGLUM07G06030, OGLUM02G07960, OGLUM12G16980, OGLUM03G36130, OGLUM03G03310, OGLUM06G08030, OGLUM05G28040, OGLUM03G34080,
OGLUM05G23130, OGLUM02G10680, OGLUM11G08900, OGLUM04G00490, OGLUM08G10680, OGLUM11G17870, OGLUM03G17240, OGLUM03G17430, OGLUM10G15230, OGLUM11G03710, OGLUM01G17850, OGLUM03G06360, OGLUM01G45050, OGLUM07G13600, OGLUM10G10400, OGLUM01G43570, OGLUM06G26870, OGLUM08G20170, OGLUM10G04380, OGLUM05G16590, OGLUM01G26130, OGLUM11G16100, OGLUM07G27400, OGLUM08G24700, OGLUM04G24920,
OGLUM02G37410, OGLUM10G11040, OGLUM05G24910, OGLUM01G05730, OGLUM12G20300, OGLUM11G12700, OGLUM02G34960, OGLUM01G42060, OGLUM09G02870, OGLUM04G27200, OGLUM11G09810, OGLUM02G21700, OGLUM07G03960, OGLUM03G40420, OGLUM01G41160, OGLUM01G31580, OGLUM07G04080, OGLUM08G06010, OGLUM06G03970, OGLUM12G20670, OGLUM08G09160, OGLUM02G16920, OGLUM08G18940, OGLUM07G07130, OGLUM04G07720,
OGLUM11G20970, OGLUM02G28020, OGLUM12G09870, OGLUM06G06660, OGLUM06G22080, OGLUM02G31120, OGLUM04G04780, OGLUM05G07360, OGLUM01G28460, OGLUM10G09600, OGLUM03G08530, OGLUM05G27300, OGLUM01G26810, OGLUM09G17180, EPlOGLuG00000002963, OGLUM04G07690, OGLUM02G34990, OGLUM08G01320, OGLUM04G15070, OGLUM04G30550, OGLUM05G04070, OGLUM10G06970, OGLUM07G11650, OGLUM04G12850, OGLUM07G02800,
OGLUM06G08370, OGLUM06G04180, OGLUM04G17610, OGLUM04G23890, OGLUM02G14620, OGLUM04G00280, OGLUM09G05080, OGLUM08G07980, OGLUM02G04680, OGLUM01G46380, OGLUM11G01410, OGLUM08G24660, OGLUM09G11280, OGLUM07G03210, OGLUM01G33870, OGLUM01G29640, OGLUM01G14900, OGLUM04G28810, OGLUM03G32050, OGLUM10G04220, OGLUM10G02830, EPlOGLuG00000001492, EPlOGLuG00000001009, OGLUM10G16470, OGLUM12G12470,
OGLUM01G04410, OGLUM12G19850, OGLUM05G05470, OGLUM02G39570, OGLUM06G07200, OGLUM02G38130, OGLUM12G15220, OGLUM05G08240, OGLUM09G16050, OGLUM03G13510, OGLUM01G26290, OGLUM07G14250, OGLUM06G26210, OGLUM08G19790, OGLUM07G22210, OGLUM01G22890, OGLUM05G16710, OGLUM03G34290, OGLUM01G03290, OGLUM10G13410, OGLUM12G12050, OGLUM02G19350, OGLUM03G13820, OGLUM06G25940, OGLUM07G12010,
EPlOGLuG00000002782, OGLUM06G17330, OGLUM09G03090, OGLUM03G26170, EPlOGLuG00000002212, OGLUM01G07810, OGLUM02G37550, OGLUM07G26740, OGLUM03G13800, OGLUM04G28880, OGLUM06G28160, OGLUM03G28030, OGLUM02G32830, OGLUM08G20730, OGLUM10G18630, OGLUM02G24710, OGLUM08G19300, OGLUM05G27480, OGLUM03G38320, OGLUM08G01260, OGLUM02G00840, OGLUM04G06230, OGLUM02G16550, OGLUM09G13420, OGLUM01G37240,
OGLUM10G08350, OGLUM02G13500, OGLUM12G08020, OGLUM02G03520, OGLUM05G25500, OGLUM01G44970, OGLUM12G05800, OGLUM02G04920, OGLUM04G07180, OGLUM07G14760, OGLUM06G26540, OGLUM02G03800, OGLUM07G14180, OGLUM03G18960, OGLUM09G07710, OGLUM03G28160, OGLUM01G36860, OGLUM08G03600, OGLUM10G10330, OGLUM02G13790, OGLUM02G16000, OGLUM11G11760, OGLUM05G19940, OGLUM01G03820, OGLUM11G20720,
OGLUM12G19630, OGLUM03G21720, OGLUM04G19540, OGLUM11G05510, OGLUM09G17860, OGLUM03G15670, OGLUM04G20790, OGLUM12G04460, OGLUM01G07900, OGLUM03G24150, OGLUM01G07010, OGLUM07G05680, OGLUM01G09070, OGLUM08G15430, OGLUM06G21750, OGLUM02G15290, OGLUM05G08190, OGLUM02G34250, OGLUM08G11400, OGLUM02G10270, OGLUM02G09480, OGLUM06G12920, OGLUM07G19060, OGLUM03G34640, OGLUM08G16160,
OGLUM07G06150, OGLUM08G01590, OGLUM05G08960, OGLUM02G18030, OGLUM02G02270, OGLUM01G07750, OGLUM01G34040, OGLUM03G32250, OGLUM03G09660, OGLUM04G10490, OGLUM11G21740, OGLUM04G08540, OGLUM03G14380, OGLUM05G01160, OGLUM01G34090, OGLUM10G12110, OGLUM01G23910, OGLUM03G31810, OGLUM03G23900, OGLUM01G04240, OGLUM05G00820, OGLUM10G06730, OGLUM03G03690, OGLUM09G09440, OGLUM06G22290,
OGLUM03G00300, OGLUM05G27160, OGLUM04G11940, OGLUM01G41540, OGLUM01G04030, OGLUM04G04490, OGLUM10G07470, OGLUM12G08230, OGLUM07G05220, OGLUM09G03780, OGLUM01G01390, OGLUM09G20730, OGLUM02G10380, OGLUM09G12730, OGLUM04G04760, OGLUM05G14700, EPlOGLuG00000002871, OGLUM08G10330, OGLUM07G20400, OGLUM06G27490, OGLUM06G21760, OGLUM02G18730, OGLUM12G15680, EPlOGLuG00000002913, OGLUM08G15070,
OGLUM07G10840, OGLUM11G16520, OGLUM02G09970, OGLUM02G23290, OGLUM11G15360, OGLUM04G27700, OGLUM12G15580, EPlOGLuG00000003427, EPlOGLuG00000000242, OGLUM12G03510, OGLUM10G16540, OGLUM11G11450, OGLUM12G04320, OGLUM06G07150, OGLUM04G14810, OGLUM02G31700, OGLUM03G18670, OGLUM01G39500, OGLUM01G49270, OGLUM01G04930, OGLUM04G02640, OGLUM08G13060, OGLUM06G22550, OGLUM08G03650, OGLUM07G09810,
OGLUM03G19190, OGLUM11G15830, OGLUM07G14470, OGLUM11G05950, OGLUM05G04690, OGLUM01G31290, OGLUM05G22750, OGLUM11G00310, OGLUM05G07060, OGLUM01G45910, OGLUM01G29240, OGLUM09G12300, OGLUM08G03290, OGLUM10G08650, OGLUM09G14310, OGLUM12G10450, OGLUM10G06320, OGLUM05G02290, OGLUM11G11540, OGLUM01G25680, OGLUM01G30410, OGLUM02G20500, OGLUM07G17920, OGLUM04G21950, OGLUM04G00850,
OGLUM05G29010, OGLUM09G14170, OGLUM06G19450, OGLUM11G04040, OGLUM08G03250, OGLUM03G29560, OGLUM02G16950, OGLUM07G16150, OGLUM03G19020, OGLUM04G08760, OGLUM05G11080, OGLUM06G14810, OGLUM07G24410, OGLUM01G07320, OGLUM07G00020, OGLUM02G15090, OGLUM01G32570, OGLUM04G28260, OGLUM11G02070, OGLUM07G22860, OGLUM07G05440, OGLUM08G25560, OGLUM05G13410, OGLUM09G01430, OGLUM05G28210,
OGLUM04G24370, EPlOGLuG00000000531, OGLUM09G18520, OGLUM01G47440, OGLUM08G22290, OGLUM05G06560, OGLUM12G20960, OGLUM10G02800, OGLUM11G12410, OGLUM02G10350, OGLUM01G47170, OGLUM02G22760, EPlOGLuG00000000747, OGLUM06G29150, OGLUM02G12570, OGLUM07G22980, OGLUM10G12690, OGLUM09G01970, OGLUM12G06600, OGLUM04G29510, EPlOGLuG00000000403, OGLUM04G18420, OGLUM09G15950, OGLUM02G10060, OGLUM01G11310,
OGLUM03G28250, OGLUM10G18730, OGLUM05G00620, OGLUM01G31210, OGLUM10G10850, OGLUM08G11920, OGLUM06G00950, OGLUM02G09110, OGLUM09G15560, OGLUM10G19590, OGLUM01G32720, OGLUM06G19290, OGLUM03G33520, OGLUM12G12090, OGLUM05G05790, OGLUM02G34390, OGLUM02G32150, OGLUM11G05620, OGLUM07G23360, OGLUM05G21870, OGLUM01G34010, OGLUM06G29600, OGLUM09G09130, OGLUM04G16000, OGLUM03G34350,
OGLUM02G33990, OGLUM03G26830, OGLUM04G28380, OGLUM03G17470, OGLUM05G01030, OGLUM03G30600, OGLUM08G11210, OGLUM01G41820, OGLUM04G08680, OGLUM06G27980, OGLUM01G03630, OGLUM03G06790, OGLUM12G13880, OGLUM12G09390, OGLUM01G05920, OGLUM04G13120, OGLUM08G08850, OGLUM11G12390, OGLUM12G07190, OGLUM01G36410, OGLUM01G23470, OGLUM11G17090, OGLUM07G04430, OGLUM01G25430, OGLUM06G05010,
OGLUM05G19090, OGLUM08G19370, OGLUM10G10630, OGLUM02G20930, OGLUM11G22540, OGLUM01G49740, OGLUM09G12510, OGLUM04G15880, OGLUM04G09240, OGLUM09G04010, OGLUM02G08970, OGLUM03G16930, EPlOGLuG00000002305, OGLUM02G25060, OGLUM05G17460, OGLUM05G27880, OGLUM09G07860, OGLUM02G15380, OGLUM03G06840, OGLUM11G22670, OGLUM03G18510, OGLUM04G23350, OGLUM02G03480, OGLUM10G19090, OGLUM01G30570,
OGLUM07G11010, OGLUM02G09680, OGLUM05G25040, OGLUM07G17190, OGLUM11G14640, OGLUM01G42920, OGLUM06G01610, OGLUM06G17280, OGLUM01G24610, OGLUM12G07000, OGLUM08G09590, OGLUM01G24630, OGLUM08G15350, OGLUM04G04670, OGLUM03G02640, OGLUM04G11800, OGLUM07G15600, OGLUM02G01080, OGLUM01G49940, OGLUM12G13270, OGLUM02G32690, OGLUM04G03080, OGLUM03G03330, OGLUM09G17150, OGLUM09G13830,
OGLUM05G25480, OGLUM08G01080, OGLUM08G20540, OGLUM03G31370, OGLUM03G29460, OGLUM09G12970, OGLUM07G14660, OGLUM06G26130, OGLUM05G29180, OGLUM11G04530, OGLUM02G01470, OGLUM12G20100, OGLUM01G46940, OGLUM11G17060, OGLUM03G26940, OGLUM04G03670, OGLUM03G10010, OGLUM09G14010, OGLUM02G27070, OGLUM11G02790, OGLUM08G07890, OGLUM01G35290, OGLUM06G20470, OGLUM06G07900, OGLUM11G00520,
OGLUM06G28300, OGLUM04G15870, OGLUM08G00820, OGLUM06G22600, OGLUM08G10190, OGLUM06G07080, OGLUM07G09930, OGLUM02G19520, OGLUM12G07980, OGLUM05G15480, OGLUM05G02820, OGLUM04G26850, OGLUM08G16830, OGLUM10G17700, OGLUM11G07890, OGLUM06G18530, OGLUM12G09350, OGLUM03G24420, OGLUM10G02230, OGLUM09G18950, OGLUM06G14830, OGLUM06G20160, OGLUM08G12150, OGLUM06G00120, OGLUM02G39580,
OGLUM08G09970, OGLUM04G27500, OGLUM07G18720, OGLUM06G15560, OGLUM06G10610, OGLUM01G30420, OGLUM12G11620, OGLUM09G01830, OGLUM12G19100, OGLUM11G09710, OGLUM12G20330, OGLUM11G11740, OGLUM11G10820, OGLUM01G38950, OGLUM10G00400, OGLUM02G11900, OGLUM03G24090, OGLUM07G24060, OGLUM01G16480, OGLUM01G46320, OGLUM03G05860, OGLUM01G00900, OGLUM06G06620, OGLUM01G49820, OGLUM04G28570,
OGLUM05G22870, OGLUM01G08510, OGLUM11G19870, OGLUM04G05510, OGLUM11G21560, OGLUM09G07740, OGLUM12G08850, OGLUM04G19590, OGLUM02G08240, OGLUM09G08740, OGLUM05G13280, OGLUM12G10160, OGLUM03G24430, OGLUM08G08490, OGLUM01G39450, OGLUM01G49540, OGLUM03G23230, OGLUM10G12410, OGLUM11G05070, OGLUM12G21730, OGLUM08G22490, OGLUM03G34590, OGLUM03G01900, OGLUM02G28880, OGLUM03G25270,
OGLUM03G37620, OGLUM02G10330, OGLUM04G27770, OGLUM12G09790, OGLUM10G15900, OGLUM07G24200, OGLUM11G19180, OGLUM01G34920, OGLUM08G14130, OGLUM01G16290, OGLUM05G03680, OGLUM10G15340, OGLUM01G16100, OGLUM02G18220, OGLUM04G08250, OGLUM04G02930, OGLUM04G11990, OGLUM06G21100, OGLUM04G11200, OGLUM06G13700, OGLUM01G20040, OGLUM05G00390, OGLUM06G16810, OGLUM05G01410, OGLUM10G19080,
OGLUM06G26300, OGLUM02G20710, OGLUM01G29870, OGLUM02G18400, OGLUM12G06030, OGLUM07G20810, OGLUM11G20420, OGLUM03G39340, OGLUM04G27510, EPlOGLuG00000000659, OGLUM03G11200, OGLUM09G03200, OGLUM03G37110, OGLUM06G18290, OGLUM02G01550, OGLUM09G12130, OGLUM04G24840, OGLUM04G29230, OGLUM12G14280, OGLUM04G17460, OGLUM02G21340, OGLUM06G07170, OGLUM04G24450, OGLUM04G15040, OGLUM05G05300,
OGLUM03G36240, OGLUM01G49750, OGLUM11G03030, OGLUM01G33930, OGLUM02G22740, OGLUM07G19410, OGLUM05G23070, OGLUM02G21790, OGLUM09G06580, OGLUM06G00550, OGLUM01G19780, OGLUM06G05660, OGLUM03G08250, OGLUM02G15360, OGLUM01G26680, OGLUM08G20580, OGLUM02G06360, OGLUM03G19400, OGLUM12G10420, OGLUM02G09820, OGLUM01G14610, OGLUM11G03010, OGLUM06G05080, OGLUM03G23380, OGLUM08G15320
